Heme O biosynthesis in Mycobacterium bohemicum

Class: Porphyrin-containing compound metabolism. Proteins placed by automatic annotation (unreviewed entries).

Sub-pathway: heme O from protoheme
Step 1 of 1: heme o synthase (EC 2.5.1.141). Genes: ctaB (AWB93_06785, A0A1X1R9V8)
  heme b + (2E,6E)-farnesyl diphosphate + H2O = Fe(II)-heme o + diphosphate [RHEA:28070]
